Pathway: Base excision repair - Novosphingobium rhizosphaerae
KEGG pathway nrz03410
Organism: Novosphingobium rhizosphaerae (Prokaryotes > Bacteria > Alphaproteobacteria > Novosphingobium)
Genes are placed on KEGG's reference pathway by orthology. The organism may not use every step.
Only part of this genome's gene assignments is listed here.
Class: Genetic Information Processing > Replication and repair

Base excision repair (BER) is the predominant DNA damage repair pathway for the processing of small base lesions, derived from oxidation and alkylation damages. BER is normally defined as DNA repair initiated by lesion-specific DNA glycosylases and completed by either of the two sub-pathways: short-patch BER where only one nucleotide is replaced and long-patch BER where 2-13 nucleotides are replaced. Each sub-pathway of BER relies on the formation of protein complexes that assemble at the site of the DNA lesion and facilitate repair in a coordinated fashion. This process of complex formation appears to provide an increase in specificity and efficiency to the BER pathway, thereby facilitating the maintenance of genome integrity by preventing the accumulation of highly toxic repair intermediates.

Genes:
* polA (R9J51_03840): DNA polymerase I [K02335; EC 2.7.7.7]
* ung (R9J51_01145): uracil-DNA glycosylase [K03648; EC 3.2.2.27]
* mutM (R9J51_03030): formamidopyrimidine-DNA glycosylase [K10563; EC 3.2.2.23, 4.2.99.18]
* nth (R9J51_02175): endonuclease III [K10773; EC 3.2.2.-, 4.2.99.18]
